Cell cycle organisation > mitosis and meiosis > meiotic recombination > meiotic crossover > class II interference-insensitive crossover pathway > MUS81-independent pathway > crosslink repair helicase (HRQ1)
Vanilla planifolia, MapMan bin assignment (PLAZA 5.0)

Identifier: 13.3.5.5.2.2.3
Parent bin: Cell cycle organisation > mitosis and meiosis > meiotic recombination > meiotic crossover > class II interference-insensitive crossover pathway > MUS81-independent pathway

Genes assigned to this bin (1):
- HPP92_007735
